CDP-diacylglycerol biosynthesis in Robbsia andropogonis

Class: Phospholipid metabolism. Proteins placed by automatic annotation (unreviewed entries).

Sub-pathway: CDP-diacylglycerol from sn-glycerol 3-phosphate
Step 3 of 3: phosphatidate cytidylyltransferase (EC 2.7.7.41). Genes: WM40_13300 (A0A0F5K015)
  a 1,2-diacyl-sn-glycero-3-phosphate + CTP + H(+) = a CDP-1,2-diacyl-sn-glycerol + diphosphate [RHEA:16229]
